D-ribose degradation in Paenilisteria rocourtiae

Class: Carbohydrate metabolism. Proteins placed by automatic annotation (unreviewed entries).

Sub-pathway: D-ribose 5-phosphate from beta-D-ribopyranose
Step 1 of 2: D-ribose pyranase (EC 5.4.99.62). Genes: rbsD (DFP96_10610, A0A4V3DPM1)
  beta-D-ribopyranose = beta-D-ribofuranose [RHEA:25432]
Step 2 of 2: ribokinase (EC 2.7.1.15). Genes: rbsK (DFP96_1069, A0A4R6ZKL6), rbsK (DFP96_103227, A0A4R6ZNX1)
  D-ribose + ATP = D-ribose 5-phosphate + ADP + H(+) [RHEA:13697]
